9544 (GEMsforTrophicLevels): Androgen metabolism
Organism: Macaca mulatta
35 reactions and 20 genes.

reaction | equation | compartment | EC | gene rule | PMID
HMR_1945 | H+ + NADPH + O2 + pregnenolone → 17alpha-hydroxypregnenolone + H2O + NADP+ | endoplasmic reticulum | 1.14.99.9 | CYP17A1 | -
HMR_1960 | 17alpha-hydroxypregnenolone + NADPH + O2 ⇌ acetate + dehydroepiandrosterone + H2O + NADP+ | endoplasmic reticulum | 1.14.99.- | BCO2 or CYP17A1 | 7578007, 10049998
3Beta-Hydroxy-Delta5-Steroid Dehydrogenase | dehydroepiandrosterone + NAD+ → 5-androstene-3,17-dione + H+ + NADH | endoplasmic reticulum | 1.1.1.145 | HSD3B2 or HSD3B1 | -
Steroid Delta-Isomerase | 5-androstene-3,17-dione + H+ + NAD+ → 4-androstene-3,17-dione + NADH | endoplasmic reticulum | 5.3.3.1 | HSD3B2 or HSD3B1 | 2243100, 9536209
HMR_1974 | 4-androstene-3,17-dione + H+ + NADPH → NADP+ + testosterone | endoplasmic reticulum | 1.1.1.62, 1.1.1.64 | HSD17B8 or HSD17B3 or HSD17B7 or HSD17B1 or HSD17B12 or HSD17B11 or ENSMMUG00000023282 or HSD17B2 or HSD17B6 | 10049998
HMR_1977 | H+ + NADPH + testosterone → 5-alpha-dihydrotestosterone + NADP+ | endoplasmic reticulum | 1.3.1.22 | SRD5A3 or SRD5A1 or SRD5A2 | 2339109, 1944596, 9208814, 17986282, 9536209
HMR_2024 | 5-alpha-dihydrotestosterone + NADH ⇌ androstenediol + H+ + NAD+ | endoplasmic reticulum | 1.1.1.145 | HSD3B2 or HSD3B1 | 11134149, 10487690
Steryl-Sulfatase | 5-alpha-dihydrotestosterone + H+ + sulfate ⇌ H2O + 5alpha-dihydrotestosterone-sulfate | endoplasmic reticulum | 3.1.6.2 | STS | 11886493
HMR_2015 | 4-androstene-3,17-dione + H+ + NADPH ⇌ 5alpha-androstane-3,17-dione + NADP+ | endoplasmic reticulum | 1.3.1.22 | SRD5A3 or SRD5A1 or SRD5A2 | -
HMR_2017 | 5alpha-androstane-3,17-dione + H+ + NADH → androsterone + NAD+ | endoplasmic reticulum | 1.1.1.209, 1.1.1.213, 1.1.1.50 | ENSMMUG00000023282 | -
Steryl-Sulfatase | androsterone + H+ + sulfate ⇌ H2O + androsterone sulfate | endoplasmic reticulum | 3.1.6.2 | STS | 2969800
HMR_2019 | 5alpha-androstane-3,17-dione + H+ + NADPH → androsterone + NADP+ | endoplasmic reticulum | 1.1.1.209, 1.1.1.213, 1.1.1.50 | ENSMMUG00000023282 | -
HMR_2020 | androsterone sulfate + H2O ⇌ androsterone + H+ + sulfate | cytosol | 3.1.6.2 | STS | 2969800
HMR_2025 | 5-alpha-dihydrotestosterone + H+ + sulfate ⇌ 5alpha-dihydrotestosterone-sulfate + H2O | cytosol | 3.1.6.2 | STS | 11886493
3Beta-Hydroxy-Delta5-Steroid Dehydrogenase | H+ + NAD+ + androstenediol ⇌ NADH + 5-alpha-dihydrotestosterone | mitochondria | 1.1.1.145 | HSD3B2 or HSD3B1 | 10487690, 11134149
Steryl-Sulfatase | H+ + sulfate + 5-alpha-dihydrotestosterone ⇌ H2O + 5alpha-dihydrotestosterone-sulfate | lysosome | 3.1.6.2 | STS | 11886493
Steryl-Sulfatase | H+ + sulfate + androsterone ⇌ H2O + androsterone sulfate | lysosome | 3.1.6.2 | STS | 2969800
Steroid 17Alpha-Monooxygenase | H+ + NADPH + O2 + pregnenolone → 17alpha-hydroxypregnenolone + H2O + NADP+ | cytosol | 1.14.99.9 | CYP17A1 | 10406467
17Alpha-Hydroxypregnenolone Acetaldehyde-Lyase | 17alpha-hydroxypregnenolone + 2 H+ + 2 NADPH + O2 → acetaldehyde + dehydroepiandrosterone + 2 H2O + 2 NADP+ | cytosol | 4.1.2.30 | CYP17A1 | 10406467, 9536209
3Beta-Hydroxy-Delta5-Steroid Dehydrogenase | dehydroepiandrosterone + NAD+ → 5-androstene-3,17-dione + H+ + NADH | cytosol | 1.1.1.145 | HSD3B2 or HSD3B1 | -
Steroid Delta-Isomerase | 5-androstene-3,17-dione + H+ + NAD+ → 4-androstene-3,17-dione + NADH | cytosol | 5.3.3.1 | HSD3B2 or HSD3B1 | 2243100, 9536209
HMR_1973 | 4-androstene-3,17-dione + H+ + NADPH → NADP+ + testosterone | cytosol | 1.1.1.62, 1.1.1.64 | HSD17B8 or HSD17B3 or HSD17B7 or HSD17B1 or HSD17B12 or HSD17B11 or ENSMMUG00000023282 or HSD17B2 or HSD17B6 | 2197970, 8547185, 8075637, 9536209, 10049998
3-Oxo-5Alpha-Steroid 4-Dehydrogenase (NADP+) | H+ + NADPH + testosterone → 5-alpha-dihydrotestosterone + NADP+ | cytosol | 1.3.1.22 | SRD5A3 or SRD5A1 or SRD5A2 | 2339109, 1944596, 9208814, 17986282, 9536209
HMR_2022 | 5-alpha-dihydrotestosterone + NADH ⇌ androstenediol + H+ + NAD+ | cytosol | 1.1.1.145 | HSD3B2 or HSD3B1 | 11134149, 10487690
Delta4-3-Oxosteroid 5Beta-Reductase | 4-androstene-3,17-dione + H+ + NADPH ⇌ 5alpha-androstane-3,17-dione + NADP+ | cytosol | 1.3.1.3, 1.3.99.6 | AKR1D1 | -
3 (Or 17)Alpha-Hydroxysteroid Dehydrogenase | 5alpha-androstane-3,17-dione + H+ + NADH → androsterone + NAD+ | cytosol | 1.1.1.209, 1.1.1.213, 1.1.1.50 | ENSMMUG00000023282 | -
3 (Or 17)Alpha-Hydroxysteroid Dehydrogenase | 5alpha-androstane-3,17-dione + H+ + NADPH → androsterone + NADP+ | cytosol | 1.1.1.209, 1.1.1.213, 1.1.1.50 | ENSMMUG00000023282 | -
HMR_1969 | dehydroepiandrosterone + PAPS → dehydroepiandrosterone sulfate + H+ + PAP | cytosol | 2.8.2.4 | SULT1E1 | 7589785, 10049998
HMR_1959 | 17alpha-hydroxypregnenolone + NADPH + O2 → acetate + dehydroepiandrosterone + H2O + NADP+ | cytosol | 1.14.99.- | BCO2 or CYP17A1 | 7578007, 10049998
Alcohol Sulfotransferase | 17alpha-hydroxypregnenolone + PAPS → 17alpha-hydroxypregnenolone sulfate + H+ + PAP | cytosol | 2.8.2.2 | SULT2B1 | 1606923, 10049998
HMR_1963 | 17alpha-hydroxypregnenolone sulfate + H2O → 17alpha-hydroxypregnenolone + H+ + sulfate | cytosol | 3.1.6.2 | STS | 1606923, 10049998
3Beta-Hydroxy-Delta5-Steroid Dehydrogenase | 17alpha-hydroxypregnenolone + NAD+ → H+ + NADH + pregn-5-ene-3,20-dione-17-ol | cytosol | 1.1.1.145 | HSD3B2 or HSD3B1 | 2243100, 2770297, 1944309, 12832414
Steroid Delta-Isomerase | pregn-5-ene-3,20-dione-17-ol → 17alpha-hydroxyprogesterone | cytosol | 5.3.3.1 | HSD3B2 or HSD3B1 | 2243100
HMR_1952 | PAPS + pregnenolone → H+ + PAP + pregnenolone sulfate | cytosol | 2.8.2.2 | SULT2B1 | -
HMR_1953 | H2O + pregnenolone sulfate → H+ + pregnenolone + sulfate | cytosol | 3.1.6.2 | STS | 10049998, 1606923

Genes: CYP17A1, SULT2B1, STS, BCO2, HSD3B2, HSD3B1, SULT1E1, HSD17B8, HSD17B3, HSD17B7, HSD17B1, HSD17B12, HSD17B11, ENSMMUG00000023282, HSD17B2, HSD17B6, SRD5A3, SRD5A1, SRD5A2, AKR1D1